# Arginine biosynthesis - Hoeflea sp. IMCC20628
KEGG pathway hoe00220
Organism: Hoeflea sp. IMCC20628 (Prokaryotes > Bacteria > Alphaproteobacteria > Hoeflea)
Genes are placed on KEGG's reference pathway by orthology. The organism may not use every step.
Class: Metabolism > Amino acid metabolism

[Ornithine biosynthesis, glutamate => ornithine (module M00028, complete in this genome)]
1) L-Glutamate => N-Acetyl-L-glutamate. Acetyl-CoA + L-Glutamate <=> CoA + N-Acetyl-L-glutamate (R00259, EC 2.3.1.1). Catalysed by glutamate N-acetyltransferase / amino-acid N-acetyltransferase: IMCC20628_04597.
2) N-Acetyl-L-glutamate => N-Acetyl-L-glutamate 5-phosphate. ATP + N-Acetyl-L-glutamate <=> ADP + N-Acetyl-L-glutamate 5-phosphate (R02649, EC 2.7.2.8). Catalysed by acetylglutamate kinase: IMCC20628_03757.
3) N-Acetyl-L-glutamate 5-phosphate => N-Acetyl-L-glutamate 5-semialdehyde. N-Acetyl-L-glutamate 5-semialdehyde + Orthophosphate + NADP+ <=> N-Acetyl-L-glutamate 5-phosphate + NADPH + H+ (R03443, EC 1.2.1.38). Catalysed by N-acetyl-gamma-glutamyl-phosphate reductase: IMCC20628_02346.
4) N-Acetyl-L-glutamate 5-semialdehyde => N-Acetylornithine. N-Acetylornithine + 2-Oxoglutarate <=> N-Acetyl-L-glutamate 5-semialdehyde + L-Glutamate (R02283, EC 2.6.1.11). Catalysed by acetylornithine/N-succinyldiaminopimelate aminotransferase: IMCC20628_03651.
5) N-Acetylornithine => L-Ornithine. N-Acetylornithine + H2O <=> Acetate + L-Ornithine (R00669, EC 3.5.1.16). Catalysed by acetylornithine deacetylase: IMCC20628_01508, IMCC20628_02964. Alternatively: N-Acetylornithine + L-Glutamate <=> L-Ornithine + N-Acetyl-L-glutamate (R02282, EC 2.3.1.35). Catalysed by glutamate N-acetyltransferase / amino-acid N-acetyltransferase: IMCC20628_04597.

[Arginine biosynthesis, ornithine => arginine (module M00844, complete in this genome)]
1) Carbamoyl phosphate + L-Ornithine => L-Citrulline. Carbamoyl phosphate + L-Ornithine <=> Orthophosphate + L-Citrulline (R01398, EC 2.1.3.3). Catalysed by ornithine carbamoyltransferase: IMCC20628_00035, IMCC20628_03650.
2) L-Citrulline + L-Aspartate => N-(L-Arginino)succinate. ATP + L-Citrulline + L-Aspartate <=> AMP + Diphosphate + N-(L-Arginino)succinate (R01954, EC 6.3.4.5). Catalysed by argininosuccinate synthase: IMCC20628_04311.
3) N-(L-Arginino)succinate => L-Arginine + Fumarate. N-(L-Arginino)succinate <=> Fumarate + L-Arginine (R01086, EC 4.3.2.1). Catalysed by argininosuccinate lyase: IMCC20628_00974, IMCC20628_04571.

[Ornithine-ammonia cycle (module M00978, partly present)]
1) Ammonia => L-Glutamine. ATP + L-Glutamate + Ammonia <=> ADP + Orthophosphate + L-Glutamine (R00253, EC 6.3.1.2). Catalysed by glutamine synthetase: IMCC20628_01899, IMCC20628_02055, IMCC20628_02917, IMCC20628_03409, IMCC20628_04476.
2) L-Glutamine => Carbamoyl phosphate. 2 ATP + L-Glutamine + HCO3- + H2O <=> 2 ADP + Orthophosphate + L-Glutamate + Carbamoyl phosphate (R00575, EC 6.3.5.5). Catalysed by carbamoyl-phosphate synthase large subunit: IMCC20628_00757; carbamoyl-phosphate synthase small subunit: IMCC20628_00771.
3) Carbamoyl phosphate => L-Citrulline. Reaction R01398 (IMCC20628_00035, IMCC20628_03650), as in step 1 of module M00844.
4) L-Citrulline => N-(L-Arginino)succinate. Reaction R01954 (IMCC20628_04311), as in step 2 of module M00844.
5) N-(L-Arginino)succinate => L-Arginine. Reaction R01086 (IMCC20628_00974, IMCC20628_04571), as in step 3 of module M00844.
6) L-Arginine => CO2 + Ammonia. Reaction R13308. No gene is listed for this step.

[Further reactions]
- N-Acetyl-L-citrulline => L-Citrulline. N-Acetyl-L-citrulline + H2O <=> Acetate + L-Citrulline (R09107, EC 3.5.1.16). Catalysed by acetylornithine deacetylase: IMCC20628_01508, IMCC20628_02964.
- L-Arginine => L-Ornithine + Urea. L-Arginine + H2O <=> L-Ornithine + Urea (R00551, EC 3.5.3.1). Catalysed by arginase: IMCC20628_03340.
- L-Glutamate <=> Ammonia. L-Glutamate + NAD+ + H2O <=> 2-Oxoglutarate + Ammonia + NADH + H+ (R00243, EC 1.4.1.2). Catalysed by glutamate dehydrogenase: IMCC20628_04251.
- Ammonia <=> Carbamoyl phosphate. ATP + Ammonia + HCO3- <=> ADP + Carbamoyl phosphate + H2O (R00150, EC 2.7.2.2). Catalysed by carbamate kinase: IMCC20628_00036.
- L-Arginine <=> L-Citrulline. L-Arginine + H2O <=> L-Citrulline + Ammonia (R00552, EC 3.5.3.6). Catalysed by arginine deiminase: IMCC20628_00034.
- L-Glutamine => Ammonia. L-Glutamine + H2O <=> L-Glutamate + Ammonia (R00256, EC 3.5.1.2, 6.3.5.5). Catalysed by glutaminase: IMCC20628_01590; carbamoyl-phosphate synthase large subunit: IMCC20628_00757; carbamoyl-phosphate synthase small subunit: IMCC20628_00771; phosphoribosylformylglycinamidine synthase subunit PurQ / glutaminase: IMCC20628_01606.
- Urea => Ammonia + HCO3-. Urea + 2 H2O <=> HCO3- + 2 Ammonia (R13420, EC 3.5.1.5). Catalysed by urease subunit alpha: IMCC20628_02897; urease subunit beta: IMCC20628_02900; urease subunit gamma: IMCC20628_02902.
- 2-Oxoglutarate => L-Glutamate. L-Aspartate + 2-Oxoglutarate <=> Oxaloacetate + L-Glutamate (R00355, EC 2.6.1.1). Catalysed by aspartate aminotransferase: IMCC20628_00735.

[Modules complete in this genome]
- Ornithine biosynthesis, glutamate => ornithine (M00028)
- Arginine biosynthesis, ornithine => arginine (M00844)
